Methylglyoxal degradation in Colletotrichum plurivorum

Class: Secondary metabolite metabolism. Proteins placed by automatic annotation (unreviewed entries).

Sub-pathway: (R)-lactate from methylglyoxal
Step 1 of 2: lactoylglutathione lyase (EC 4.4.1.5). Genes: CPLU01_01284 (A0A8H6NPP8)
  (R)-S-lactoylglutathione = methylglyoxal + glutathione [RHEA:19069]
Step 2 of 2: hydroxyacylglutathione hydrolase (EC 3.1.2.6). Genes: CPLU01_03796 (A0A8H6NKM4)
  an S-(2-hydroxyacyl)glutathione + H2O = a 2-hydroxy carboxylate + glutathione + H(+) [RHEA:21864]
